Biosynthesis of various plant secondary metabolites - Schaalia odontolytica
KEGG pathway soo00999
Organism: Schaalia odontolytica (Prokaryotes > Bacteria > Actinomycetota > Schaalia)
Projected from a reference pathway through KEGG orthologs, so not all of it need apply to this organism.
Class: Metabolism > Biosynthesis of other secondary metabolites

Reactions
- L-Methionine => S-Adenosyl-L-methionine. Orthophosphate + Diphosphate + S-Adenosyl-L-methionine <=> ATP + L-Methionine + H2O (R00177, EC 2.5.1.6). Catalysed by S-adenosylmethionine synthetase: FBF35_05280.
- cis-beta-D-Glucosyl-2-hydroxycinnamate => cis-2-Hydroxycinnamate. cis-beta-D-Glucosyl-2-hydroxycinnamate + H2O <=> cis-2-Hydroxycinnamate + D-Glucose (R04998, EC 3.2.1.21). Catalysed by beta-glucosidase: FBF35_04470, FBF35_08775.
